One subsystem of AGORA2 Shigella dysenteriae Sd197, a genome-scale metabolic model of Shigella dysenteriae Sd197, version 2.01: 14 reactions and 16 genes.

- 4-Phospho-D-erythronate + NAD+ ⇌ H+ + NADH + 2-Oxo-3-hydroxy-4-phosphobutanoate in the cytosol. Erythronate 4-phosphate (4per) dehydrogenase (EC 1.1.1.290), encoded by 300267.13.3034_3.peg. MetaNetX MNXR4160.
- L-glutamate + 2-Oxo-3-hydroxy-4-phosphobutanoate ⇌ 2-Oxoglutarate + O-Phospho-4-hydroxy-L-threonine in the cytosol. O-Phospho-4-hydroxy-L-threonine:2-oxoglutarate aminotransferase (EC 2.6.1.52), encoded by 300267.13.2839.peg. MetaNetX MNXR32039.
- H2O + O-Phospho-4-hydroxy-L-threonine → 4-Hydroxy-L-threonine + phosphate in the cytosol. 4-Hydroxy-L-threonine synthase (EC 4.2.3.1), encoded by g.231.peg.3235. MetaNetX MNXR239.
- 1-deoxy-D-xylulose 5-phosphate + NAD+ + O-Phospho-4-hydroxy-L-threonine → CO2 + 2 H2O + H+ + NADH + Pyridoxine 5-phosphate + phosphate in the cytosol. Pyridoxine 5-phosphate synthase (EC 2.6.99.2), encoded by 300267.13.peg.3380.
- O2 + Pyridoxine 5-phosphate → Hydrogen peroxide + Pyridoxal 5-phosphate in the cytosol. Pyridoxine 5-Phosphate Oxidase (EC 1.4.3.5), encoded by 300267.13.2240.peg. MetaNetX MNXR4138.
- H2O + Pyridoxal 5-phosphate → phosphate + Pyridoxal in the cytosol. Pyridoxal 5-Phosphate Phosphatase (EC 3.1.3.74), encoded by 300267.13.824_16.peg or 300267.13.825_16.peg. Rhea 20536; KEGG R00173; MetaNetX MNXR103368.
- ATP + Pyridoxal → ADP + H+ + Pyridoxal 5-phosphate in the cytosol. Pyridoxal Kinase (EC 2.7.1.35), encoded by 300267.13.2238_11.peg or 300267.13.3152_11.peg. Rhea 10227; KEGG R00174; MetaNetX MNXR103361.
- NAD+ + Pyridoxine 5-phosphate → H+ + NADH + Pyridoxal 5-phosphate in the cytosol. pyridoxine 5-phosphate oxidase (anaerboic (EC 1.4.3.5), encoded by 300267.13.peg.2240.
- NAD+ + O-Phospho-4-hydroxy-L-threonine ⇌ 2-Amino-3-oxo-4-phosphonooxybutyrate + H+ + NADH in the cytosol. NAD-dependent threonine 4-phosphate dehydrogenase (EC 1.1.1.262), encoded by 300267.13.87_6.peg. MetaNetX MNXR85368.
- 2-Amino-3-oxo-4-phosphonooxybutyrate + H+ → 3-Amino-2-oxopropyl phosphate + CO2 in the cytosol. 4-hydroxythreonine-4-phosphate dehydrogenase (EC 1.1.1.262), encoded by g.231.peg.5621. MetaNetX MNXR85587.
- 3-Amino-2-oxopropyl phosphate + 1-deoxy-D-xylulose 5-phosphate → 2 H2O + H+ + Pyridoxine 5-phosphate + phosphate in the cytosol. pyridoxine 5-phosphate synthase (EC 2.6.99.2), encoded by 300267.13.3380.peg. MetaNetX MNXR8716.
- ATP + Pyridoxamine → ADP + H+ + Pyridoxamine 5-phosphate in the cytosol. Pyridoxamine Kinase (EC 2.7.1.35), encoded by (g.231.peg.2955 or g.231.peg.1385) or g.231.peg.2107. Rhea 25107; KEGG R02493; MetaNetX MNXR103357.
- H2O + O2 + Pyridoxamine 5-phosphate → Hydrogen peroxide + Ammonium + Pyridoxal 5-phosphate in the cytosol. Pyridoxamine 5-Phosphate Oxidase (EC 1.4.3.5), encoded by 300267.13.peg.2240. MetaNetX MNXR84084.
- ATP + Pyridoxine → ADP + H+ + Pyridoxine 5-phosphate in the cytosol. Pyridoxine Kinase (EC 2.7.1.35), encoded by (g.231.peg.2955 or g.231.peg.1385) or g.231.peg.2107. Rhea 25111; KEGG R01909; MetaNetX MNXR103362.

Subsystem: Vitamin B6 metabolism